Cell cycle organisation > organelle division > plastid division
Sorghum bicolor, MapMan bin assignment (PLAZA 5.0)

Identifier: 13.6.1
Parent bin: Cell cycle organisation > organelle division
Child terms with annotated genes: Cell cycle organisation > organelle division > plastid division > FtsZ prokaryotic-tubulin filaments (3); Cell cycle organisation > organelle division > plastid division > FtsZ ring placement (6); Cell cycle organisation > organelle division > plastid division > dynamin-like protein (ARC5) (1); Cell cycle organisation > organelle division > plastid division > ARC5-recruitment factor (PDV) (3); Cell cycle organisation > organelle division > plastid division > regulatory protein (GC1/SulA) (1); Cell cycle organisation > organelle division > plastid division > plastid-nucleoid partitioning factor (YLMG1) (1); Cell cycle organisation > organelle division > plastid division > thylakoid integrity regulatory factor (FZL) (1); Cell cycle organisation > organelle division > plastid division > peptidoglycan system (5)

Cell cycle organisation > organelle division > plastid division > FtsZ prokaryotic-tubulin filaments (3):
LOC8082560 LOC8055452 LOC8061734

Cell cycle organisation > organelle division > plastid division > FtsZ ring placement (6):
LOC8077240, LOC8060445, LOC8085862, LOC8066872, LOC8068265, LOC8063293

Cell cycle organisation > organelle division > plastid division > dynamin-like protein (ARC5) (1):
- LOC8082754 (dynamin-like protein ARC5)

Cell cycle organisation > organelle division > plastid division > ARC5-recruitment factor (PDV) (3):
- LOC8059890 (plastid division protein PDV2)
- LOC8078363 (plastid division protein PDV1)
- LOC8079476 (plastid division protein PDV1)

Cell cycle organisation > organelle division > plastid division > regulatory protein (GC1/SulA) (1):
- LOC110434872 (epimerase family protein SDR39U1 homolog, chloroplastic)

Cell cycle organisation > organelle division > plastid division > plastid-nucleoid partitioning factor (YLMG1) (1):
LOC8056634

Cell cycle organisation > organelle division > plastid division > thylakoid integrity regulatory factor (FZL) (1):
- LOC8085082 (probable transmembrane GTPase FZO-like, chloroplastic)

Cell cycle organisation > organelle division > plastid division > peptidoglycan system (5):
LOC8069547 LOC8058119 LOC8077518 LOC8086409 LOC8079523
